Pathway: Arginine and proline metabolism - Rhodococcus sacchari
KEGG pathway rsf00330
Organism: Rhodococcus sacchari (Prokaryotes > Bacteria > Actinomycetota > Rhodococcus)
Projected from a reference pathway through KEGG orthologs, so not all of it need apply to this organism.
Only part of this genome's gene assignments is listed here.
Class: Metabolism > Amino acid metabolism

Proline biosynthesis, glutamate => proline (module M00015, complete in this genome)
Step 1: L-Glutamate => L-Glutamyl 5-phosphate. ATP + L-Glutamate <=> ADP + L-Glutamyl 5-phosphate (R00239, EC 2.7.2.11). Catalysed by glutamate 5-kinase: proB (OED52_08175).
Step 2: L-Glutamyl 5-phosphate => L-Glutamate 5-semialdehyde. Reaction R03313.
Step 3: L-Glutamate 5-semialdehyde <=> (S)-1-Pyrroline-5-carboxylate. L-Glutamate 5-semialdehyde <=> (S)-1-Pyrroline-5-carboxylate + H2O (R03314). Non-enzymatic.
Step 4: (S)-1-Pyrroline-5-carboxylate <=> L-Proline. L-Proline + NADP+ <=> (S)-1-Pyrroline-5-carboxylate + NADPH + H+ (R01251, EC 1.5.1.2). Catalysed by pyrroline-5-carboxylate reductase: proC (OED52_16005).

Further reactions
(S)-1-Pyrroline-5-carboxylate <=> L-Proline. L-Proline + NAD+ <=> (S)-1-Pyrroline-5-carboxylate + NADH + H+ (R01248, EC 1.5.1.2). Catalysed by pyrroline-5-carboxylate reductase: proC.
L-1-Pyrroline-3-hydroxy-5-carboxylate => Hydroxyproline. Hydroxyproline + NAD+ <=> L-1-Pyrroline-3-hydroxy-5-carboxylate + NADH + H+ (R03291, EC 1.5.1.2). Catalysed by pyrroline-5-carboxylate reductase: proC.
L-1-Pyrroline-3-hydroxy-5-carboxylate => Hydroxyproline. Hydroxyproline + NADP+ <=> L-1-Pyrroline-3-hydroxy-5-carboxylate + NADPH + H+ (R03293, EC 1.5.1.2). Catalysed by pyrroline-5-carboxylate reductase: proC.
Peptide => L-Proline. Peptide + H2O <=> L-Proline + Peptide (R00135, EC 3.4.11.5). Catalysed by proline iminopeptidase: pip (OED52_12525).

Other genes on the map
speB (OED52_06710): guanidinobutyrase / D-arginase [K25365; EC 3.5.3.7, 3.5.3.10]

Modules complete in this genome
Proline biosynthesis, glutamate => proline (M00015)
